aliphatic glucosinolate biosynthesis, side chain elongation cycle in Ectocarpus fasciculatus
Subsystem of 16bestgem Ectocarpus fasciculatus MALE, a genome-scale metabolic model of Ectocarpus fasciculatus. It holds 5 reactions.

- 3-carboxy-10-(methylsulfanyl)-2-oxodecanoate + H+ -> 10-(methylsulfanyl)-2-oxodecanoate + CO2 in the cytosol. RXN-18201, no gene assigned.
- 3-carboxy-9-(methylsulfanyl)-2-oxononanoate + H+ -> CO2 + 9-(methylsulfanyl)-2-oxononanoate in the cytosol. RXN-18203, no gene assigned.
- 3-carboxy-8-(methylsulfanyl)-2-oxooctanoate + H+ -> 8-(methylsulfanyl)-2-oxooctanoate + CO2 in the cytosol. RXN-18205, no gene assigned.
- 3-carboxy-7-(methylsulfanyl)-2-oxoheptanoate + H+ -> 7-(methylsulfanyl)-2-oxoheptanoate + CO2 in the cytosol. RXN-18207, no gene assigned.
- 3-carboxy-6-(methylsulfanyl)-2-oxohexanoate + H+ -> 6-(methylsulfanyl)-2-oxohexanoate + CO2 in the cytosol. RXN-18209, no gene assigned.